Pathway: ABC transporters - Laribacter hongkongensis
KEGG pathway lhk02010
Organism: Laribacter hongkongensis (Prokaryotes > Bacteria > Betaproteobacteria > Laribacter)
The steps and any description are KEGG's general ones. This genome's genes are matched to them by orthology.
Only part of this genome's gene assignments is listed here.
Class: Environmental Information Processing > Membrane transport

The ATP-binding cassette (ABC) transporters form one of the largest known protein families, and are widespread in bacteria, archaea, and eukaryotes. They couple ATP hydrolysis to active transport of a wide variety of substrates such as ions, sugars, lipids, sterols, peptides, proteins, and drugs. The structure of a prokaryotic ABC transporter usually consists of three components; typically two integral membrane proteins each having six transmembrane segments, two peripheral proteins that bind and hydrolyze ATP, and a periplasmic (or lipoprotein) substrate-binding protein. Many of the genes for the three components form operons as in fact observed in many bacterial and archaeal genomes. On the other hand, in a typical eukaryotic ABC transporter, the membrane spanning protein and the ATP-binding protein are fused, forming a multi-domain protein with the membrane-spanning domain (MSD) and the nucleotide-binding domain (NBD).

Interactions and regulation (reference wiring, genes placed by orthology):
- Key: -> activation, -| inhibition, => induced expression, =| repressed expression, --- binding, -+- dissociation, ..> indirect effect, -/- lost interaction, ... state change.
- Sulfate/Thiosulfate is linked to the complex of LHK_03162 [cysA] + LHK_03161 [cysW] + LHK_03159 [cysU] + cysP (relation type not given)
- Orthophosphate is linked to the complex of pstB/LHK_02745 [pstB] + pstA/LHK_02746 [pstA] + pstC/LHK_02747 [pstC] + pstS/LHK_02748 [pstS] (relation type not given)
- Lipopolysaccharide is linked to LHK_02797 [wzt] (relation type not given)
- L-Glutamate/L-Aspartate is linked to the complex of gltL + gltJ + LHK_00029 [gltK] + gltI (relation type not given)
- Spermidine/Putrescine is linked to the complex of potA + potB + potC + potF1/potF2/potD (relation type not given)
- Fe3+ is linked to the complex of cysA2/LHK_02636 [afuC] + fbpB/LHK_01593 [afuB] + fbpA/LHK_01590 [afuA] (relation type not given)
- Molybdate is linked to the complex of LHK_02460 [modC] + modB + modA (relation type not given)
- L-Cystine is linked to the complex of LHK_01615 [tcyB] + LHK_01616 [tcyA] (relation type not given)
- Lipoprotein is linked to the complex of lolD/LHK_02051 [lolD] + lolC/LHK_02052 [lolC_E_F] (relation type not given)
- L-Arginine/L-Ornithine is linked to aotJ (relation type not given)
- Lipopolysaccharide is linked to the complex of LHK_02024 [lptB] + LHK_01412 [lptG] + LHK_01413 [lptF] (relation type not given)
- Heme is linked to the complex of LHK_02086 [ccmA] + LHK_02087 [ccmB] + ccmC (relation type not given)
- L-Valine/L-Leucine/L-Isoleucine is linked to the complex of livF-1/livF-2 + livG/LHK_00210 [livG] + livM/LHK_00212 [livM] + livH/LHK_00211 [livH] + LHK_00213 [livK] group (LHK_00213 [livK], LHK_01862 [livK], LHK_01963 [livK], LHK_02100 [livK]) (relation type not given)
- D-Methionine is linked to the complex of LHK_02048 [metN] + LHK_02049 [metI] + LHK_02050 [metQ] (relation type not given)
- Dipeptide/Heme/5-Aminolevulinate is linked to the complex of dppF + dppD + dppC + dppB + LHK_00667 [dppA] (relation type not given)
- Phospholipid is linked to the complex of LHK_00626 [mlaF]/LHK_01059 [mlaF] + LHK_00627 [mlaE]/LHK_01060 [mlaE] + LHK_01062 [mlaC] + LHK_00625 [mlaD]/LHK_01061 [mlaD] + LHK_01063 [mlaB] (relation type not given)
- AI-2/D-Ribose/D-Xylose is linked to the complex of rbsA + rbsC + rbsB/LHK_01032 [rbsB]/LHK_02135 [rbsB] (relation type not given)
- Cobalt ion is linked to the complex of LHK_01077 [cbiQ] + LHK_01045 [cbiM] + LHK_01078 [cbiO] (relation type not given)
- Nickel is linked to the complex of LHK_01077 [cbiQ] + LHK_01045 [cbiM] + LHK_01078 [cbiO] (relation type not given)
- Biotin is linked to the complex of LHK_01956 [ecfT] + LHK_01957 [ecfA1] + cysA (relation type not given)

Genes:
- LHK_00210: ABC transporter ATP-binding protein [K01995]
- livG (LHK_01912): LivG [K01995]
- livF-1 (LHK_00214): LivF [K01996]
- livF-2 (LHK_01911): LivF [K01996]
- LHK_00211: ABC transporter permease protein [K01997]
- livH (LHK_01914): LivH [K01997]
- LHK_00212: ABC-type branched-chain amino acid transport system, permease component [K01998]
- livM (LHK_01913): LivM [K01998]
- LHK_00213: putative branched-chain amino acid transport system substrate-binding protein [K01999]
- LHK_01862: probable amino acid ABC transporter [K01999]
- LHK_01963: probable amino acid ABC transporter [K01999]
- LHK_02100: probable amino acid ABC transporter [K01999]
- LHK_01078: Cobalt ABC transporter, ATPase subunit [K02006]
- LHK_01045: cobalamin (vitamin B12) biosynthesis CbiM protein [K02007]
- LHK_01077: cobalt ABC transporter, inner membrane subunit CbiQ [K02008]
- cysA2 (LHK_01591): CysA2 [K02010; EC 7.2.2.7]
- LHK_02636: Putative iron transport system ATP-binding protein [K02010; EC 7.2.2.7]
- LHK_01593: probable ABC transporter permease protein [K02011]
- fbpB (LHK_02635): FbpB [K02011]
- LHK_01590: probable iron uptake ABC transporter periplasmic solute-binding protein [K02012]
- fbpA (LHK_02634): FbpA [K02012]
- LHK_02460: Molybdenum transport ATP-binding protein [K02017; EC 7.3.2.5]
- modB (LHK_02459): ModB [K02018]
- modA (LHK_02457): ModA [K02020]
- pstB (LHK_00521): PstB [K02036; EC 7.3.2.1]
- LHK_02745: Phosphate ABC transporter, ATP-binding protein [K02036; EC 7.3.2.1]
- pstC (LHK_00523): PstC [K02037]
- LHK_02747: binding-protein-dependent transport systems inner membrane component [K02037]
- pstA (LHK_00522): PstA [K02038]
- LHK_02746: Binding-protein-dependent transport systems inner membrane component [K02038]
- pstS (LHK_00524): PstS [K02040]
- LHK_02748: Phosphate ABC transporter, periplasmic phosphate-binding protein, putative [K02040]
- LHK_03162: ABC-type sulfate/molybdate transport systems, ATPase component [K02045; EC 7.3.2.3]
- LHK_03159: sulphate transport system permease protein 2:sulfate ABC transporter, permease protein CysT [K02046]
- LHK_03161: Sulfate ABC transporter, inner membrane subunit CysW [K02047]
- cysP (LHK_03158): CysP [K02048]
- LHK_00626: ABC-type transport system, ATPase component [K02065]
- LHK_01059: probable ABC transport system ATP-binding protein [K02065]
- LHK_00627: putative ABC transport system permease protein [K02066]
- LHK_01060: probable ABC transport system permease protein [K02066]
- LHK_00625: possible ABC transport system periplasmic substrate-binding protein [K02067]
- LHK_01061: probable ABC transport system substrate-binding protein [K02067]
- LHK_02048: ABC transporter [K02071]
- LHK_02049: binding-protein-dependent transport systems inner membrane component [K02072]
- LHK_02050: Probable TonB-dependent receptor [K02073]
- LHK_02086: Heme exporter protein CcmA [K02193; EC 7.6.2.5]
- LHK_02087: heme exporter protein CcmB [K02194]
- ccmC (LHK_02088): CcmC [K02195]
- LHK_02089: hypothetical protein [K02196]
- LHK_01616: probable amino acid ABC transporter, periplasmic-binding protein [K02424]
- LHK_02454: ABC transporter-like protein [K02471]
- LHK_00222: ABC transporter, ATP-binding/permease protein [K05685; EC 7.6.2.-]
- rbsD (LHK_01711): RbsD [K06726; EC 5.4.99.62]
- LHK_02024: probable ABC transporter, ATP-binding protein [K06861; EC 7.5.2.5]
- LHK_01413: permease YjgP/YjgQ [K07091]
- LHK_01063: hypothetical protein [K07122]
- LHK_01062: probable ABC superfamily, transport protein [K07323]
- LHK_02797: ABC transporter related [K09691; EC 7.5.2.14]
- lolC (LHK_01828): LolC [K09808]
- LHK_02052: ABC transporter, inner membrane subunit [K09808]
- lolD (LHK_01829): LolD [K09810; EC 7.6.2.-]
- LHK_02051: ABC-type antimicrobial peptide transport system, ATPase component [K09810; EC 7.6.2.-]
- ftsX (LHK_00232): FtsX [K09811]
- ftsE (LHK_00233): FtsE [K09812]
- gltI (LHK_00027): GltI [K10001]
- LHK_00029: Polar amino acid ABC transporter, inner membrane subunit [K10002]
- gltJ (LHK_00028): GltJ [K10003]
- gltL (LHK_00030): GltL [K10004; EC 7.4.2.1]
- LHK_01615: probable amino acid ABC transporter, permease protein [K10009]
- aotJ (LHK_01888): AotJ [K10022]
- LHK_01032: RbsB protein [K10439]
- rbsB (LHK_01714): RbsB [K10439]
- LHK_02135: RbsB protein [K10439]
- rbsC (LHK_01713): RbsC [K10440]
- rbsA (LHK_01712): RbsA [K10441; EC 7.5.2.7]
- potF1 (LHK_00055): PotF1 [K11069]
- potF2 (LHK_01688): PotF2 [K11069]
- potD (LHK_02673): PotD [K11069]
- potC (LHK_02675): PotC [K11070]
- potB (LHK_02676): PotB [K11071]
- potA (LHK_02677): PotA [K11072; EC 7.6.2.11]
- msbA (LHK_02949): MsbA [K11085; EC 7.5.2.6]
- LHK_01412: permease YjgP/YjgQ [K11720]
- LHK_00667: probable binding protein component of ABC dipeptide transporter [K12368]
- dppB (LHK_00939): DppB [K12369]
- dppC (LHK_00940): DppC [K12370]
- dppD (LHK_00941): DppD [K12371]
- dppF (LHK_00942): DppF [K12372]
- LHK_01256: probable ABC transporter, ATP-binding/permease fusion [K12541]
- LHK_02922: probable ABC transporter, ATP-binding/permease fusion [K12541]
- LHK_02060: extracellular solute-binding protein, family 5 [K13893]
- LHK_01097: ABC peptide transporter, inner membrane subunit [K13894]
- dppC2 (LHK_01099): DppC2 [K13895]
- LHK_01100: ABC transporter-related protein [K13896]
- LHK_01956: putative permease protein of ABC-type cobalt transporter [K16785]
- LHK_01957: putative ATP-binding protein of ABC transport system [K16786; EC 7.-.-.-]
- cysA (LHK_01958): CysA [K16787; EC 7.-.-.-]
- LHK_01075: thiosulphate-binding protein [K23163]
- LHK_01410: probable ABC transport protein, MsbA family [K24821]
